L-methionine biosynthesis via de novo pathway in Billgrantia endophytica

Class: Amino-acid biosynthesis. Proteins placed by automatic annotation (unreviewed entries).

Sub-pathway: L-homoserine from L-aspartate
Step 1 of 3: aspartate kinase (EC 2.7.2.4). Genes: C1H69_22660 (A0A2N7TUX6), C1H69_07065 (A0A2N7U6R6)
  L-aspartate + ATP = 4-phospho-L-aspartate + ADP [RHEA:23776]
Step 2 of 3: aspartate-semialdehyde dehydrogenase (EC 1.2.1.11). Genes: asd (C1H69_04710, A0A2N7U995)
  L-aspartate 4-semialdehyde + phosphate + NADP(+) = 4-phospho-L-aspartate + NADPH + H(+) [RHEA:24284]
Step 3 of 3: homoserine dehydrogenase (EC 1.1.1.3). Genes: C1H69_07690 (A0A2N7U734)
  L-homoserine + NAD(+) = L-aspartate 4-semialdehyde + NADH + H(+) [RHEA:15757]

Sub-pathway: O-succinyl-L-homoserine from L-homoserine
Step 1 of 1: homoserine O-succinyltransferase (EC 2.3.1.46). Genes: metXS (C1H69_08280, A0A2N7U653)
  L-homoserine + succinyl-CoA = O-succinyl-L-homoserine + CoA [RHEA:22008]

Sub-pathway: L-homocysteine from O-succinyl-L-homoserine
Step 1 of 1. Genes: metZ (C1H69_04765, A0A2N7U9A1)
  O-succinyl-L-homoserine + hydrogen sulfide = L-homocysteine + succinate [RHEA:27826]

Sub-pathway: L-methionine from L-homocysteine (MetE route)
Step 1 of 1: 5-methyltetrahydropteroyltriglutamate--homocysteine S-methyltransferase (EC 2.1.1.14). Genes: metE (C1H69_13635, A0A2N7U1I3)
  5-methyltetrahydropteroyltri-L-glutamate + L-homocysteine = tetrahydropteroyltri-L-glutamate + L-methionine [RHEA:21196]

Sub-pathway: L-methionine from L-homocysteine (MetH route)
Step 1 of 1: methionine synthase (EC 2.1.1.13). Genes: C1H69_09240 (A0A2N7U5A0)
  (6S)-5-methyl-5,6,7,8-tetrahydrofolate + L-homocysteine = (6S)-5,6,7,8-tetrahydrofolate + L-methionine [RHEA:11172]
